Methylglyoxal Metabolism in Pedobacter ruber DSM 24536
Subsystem of EMBL GEMs Pedobacter ruber DSM 24536, a genome-scale metabolic model of Pedobacter ruber DSM 24536. It holds 4 reactions and 4 genes.
The model file names no subsystems; reactions are grouped by the subsystem or pathway that their identifiers have in BiGG, VMH, KEGG or MetaCyc, so a group may be only a fragment of its pathway.

1. Methylglyoxal synthase (MGSA), EC 4.2.3.3
   Dihydroxyacetone phosphate -> Methylglyoxal + Phosphate  (cytosol)
   Genes: WP_090698046.1 (can also be spontaneous)

2. Aldose reductase (methylglyoxal) (ALR2), EC 1.1.1.-
   H+ + Methylglyoxal + NADPH -> Acetol + NADP+  (cytosol)
   Genes: WP_090703786.1

3. Lactoylglutathione lyase (LGTHL), EC 4.4.1.5
   Reduced glutathione + Methylglyoxal -> (R)-S-Lactoylglutathione  (cytosol)
   Genes: WP_090703759.1

4. Hydroxyacylglutathione hydrolase (GLYOX), EC 3.1.2.6
   H2O + (R)-S-Lactoylglutathione -> Reduced glutathione + H+ + D-Lactate  (cytosol)
   Genes: WP_090705561.1

Genes: WP_090703786.1, WP_090705561.1, WP_090703759.1, WP_090698046.1